Organism: Physcomitrium patens
Source: MapMan bin assignment (MapMan store resource 542)

Phosphatidate biosynthesis (22):
pp3c11_16130v3.1, pp3c11_26030v3.1, pp3c14_5980v3.1, pp3c15_10130v3.1, pp3c1_10090v3.1, pp3c20_9340v3.1, pp3c24_16880v3.1, pp3c2_18040v3.1, pp3c2_20500v3.1, pp3c2_32750v3.1, pp3c3_10140v3.1, pp3c5_1510v3.1, pp3c5_26280v3.1, pp3c5_2710v3.1, pp3c6_18010v3.1, pp3c6_29200v3.1, pp3c6_29290v3.1, pp3c7_2970v3.1, pp3c7_7840v3.1, pp3c8_17260v3.1, pp3c8_21680v3.1, pp3c9_3890v3.1

Degradation (72):
pp3c10_13540v3.1, pp3c10_8450v3.1, pp3c11_17960v3.1, pp3c11_20440v3.1, pp3c11_20447v3.1, pp3c11_20720v3.1, pp3c11_3620v3.1, pp3c11_5550v3.1, pp3c11_8750v3.1, pp3c12_3620v3.1, pp3c12_7930v3.1, pp3c13_20340v3.1, pp3c13_3440v3.1, pp3c14_11070v3.1, pp3c14_24720v3.1, pp3c18_8530v3.1, pp3c1_14550v3.1, pp3c1_26750v3.1, pp3c1_37220v3.1, pp3c1_38030v3.1, pp3c1_6200v3.1, pp3c20_14280v3.1, pp3c20_22080v3.1, pp3c21_16490v3.1, pp3c21_16960v3.1,
pp3c21_20050v3.1, pp3c22_16960v3.1, pp3c22_270v3.1, pp3c22_300v3.1, pp3c22_301v3.1, pp3c23_13660v3.1, pp3c23_17570v3.1, pp3c23_22550v3.1, pp3c23_8920v3.1, pp3c24_16880v3.1, pp3c25_7460v3.1, pp3c2_19690v3.1, pp3c2_30500v3.1, pp3c2_37630v3.1, pp3c2_4420v3.1, pp3c2_530v3.1, pp3c3_10160v3.1, pp3c3_10170v3.1, pp3c3_34940v3.1, pp3c3_4490v3.1, pp3c3_4660v3.1, pp3c3_4690v3.1, pp3c4_10760v3.1, pp3c4_10762v3.1, pp3c4_15510v3.1,
pp3c4_16570v3.1, pp3c4_20200v3.1, pp3c5_10000v3.1, pp3c5_19880v3.1, pp3c5_21240v3.1, pp3c5_23710v3.1, pp3c5_9670v3.1, pp3c6_20800v3.1, pp3c6_8260v3.1, pp3c7_17000v3.1, pp3c7_6500v3.1, pp3c7_6740v3.1, pp3c8_17260v3.1, pp3c8_1920v3.1, pp3c8_3580v3.1, pp3c8_7870v3.1, pp3c8_920v3.1, pp3c9_14130v3.1, pp3c9_17190v3.1, pp3c9_18050v3.1, pp3s42_220v3.1, pp3s67_90v3.1

Diacylglycerol biosynthesis (12):
pp3c16_21270v3.1, pp3c10_24580v3.1, pp3c19_2540v3.1, pp3c2_32240v3.1, pp3c2_1520v3.1, pp3c16_13170v3.1, pp3c11_1660v3.1, pp3c23_13390v3.1, pp3c22_3050v3.1, pp3c5_750v3.1, pp3c24_2640v3.1, pp3c23_14820v3.1

Triacylglycerol biosynthesis (9):
pp3c17_20330v3.1, pp3c14_16980v3.1, pp3c22_20760v3.1, pp3c21_13220v3.1, pp3c15_23830v3.1, pp3c19_11000v3.1, pp3c14_20110v3.1, pp3c9_24440v3.1, pp3c2_20030v3.1

Phosphatidylethanolamine biosynthesis (29):
pp3c10_17510v3.1, pp3c10_660v3.1, pp3c11_25100v3.1, pp3c11_25102v3.1, pp3c11_9750v3.1, pp3c13_11520v3.1, pp3c14_11740v3.1, pp3c14_26010v3.1, pp3c14_26200v3.1, pp3c15_7420v3.1, pp3c16_13970v3.1, pp3c17_23500v3.1, pp3c17_7100v3.1, pp3c1_37310v3.1, pp3c1_8110v3.1, pp3c1_8111v3.1, pp3c22_1870v3.1, pp3c23_13990v3.1, pp3c24_1830v3.1, pp3c3_22850v3.1, pp3c3_27510v3.1, pp3c3_6740v3.1, pp3c4_17670v3.1, pp3c4_31530v3.1, pp3c5_19320v3.1,
pp3c5_3370v3.1, pp3c6_12040v3.1, pp3c6_25110v3.1, pp3c7_19140v3.1

Phosphatidylcholine biosynthesis (17):
pp3c14_26200v3.1, pp3c4_24470v3.1, pp3c7_18310v3.1, pp3c6_27300v3.1, pp3c9_12920v3.1, pp3c11_9320v3.1, pp3c15_6530v3.1, pp3c18_1900v3.1, pp3c12_4190v3.1, pp3c16_7450v3.1, pp3c25_8670v3.1, pp3c13_3410v3.1, pp3c17_23500v3.1, pp3c7_18311v3.1, pp3c6_3720v3.1, pp3c8_10870v3.1, pp3c20_11410v3.1

Phosphatidylserine biosynthesis (3):
pp3c14_1880v3.1 pp3c4_15740v3.1 pp3c26_4170v3.1

Phosphatidylglycerol biosynthesis (8):
pp3c11_9380v3.1, pp3c11_9420v3.1, pp3c13_8200v3.1, pp3c16_10390v3.1, pp3c4_17380v3.1, pp3c5_19250v3.1, pp3c6_11200v3.1, pp3c7_18290v3.1

Cardiolipin biosynthesis (2):
pp3c12_14310v3.1 pp3c9_570v3.1

Betaine biosynthesis (2):
pp3c11_3950v3.1, pp3c21_6100v3.1

MapMan bin: Lipid metabolism > glycerolipid metabolism
Identifier: 5.2
Parent bin: Lipid metabolism
Child terms with annotated genes: Lipid metabolism > glycerolipid metabolism > phosphatidate biosynthesis (22); Lipid metabolism > glycerolipid metabolism > glycerolipid degradation (72); Lipid metabolism > glycerolipid metabolism > diacylglycerol biosynthesis (12); Lipid metabolism > glycerolipid metabolism > triacylglycerol biosynthesis (9); Lipid metabolism > glycerolipid metabolism > phosphatidylethanolamine biosynthesis (29); Lipid metabolism > glycerolipid metabolism > phosphatidylcholine biosynthesis (17); Lipid metabolism > glycerolipid metabolism > phosphatidylserine biosynthesis (3); Lipid metabolism > glycerolipid metabolism > phosphatidylglycerol biosynthesis (8); Lipid metabolism > glycerolipid metabolism > cardiolipin biosynthesis (2); Lipid metabolism > glycerolipid metabolism > betaine lipid biosynthesis (2)
